Degradation of flavonoids - Gleimia hominis
KEGG pathway ghm00946
Organism: Gleimia hominis (Prokaryotes > Bacteria > Actinomycetota > Gleimia)
Projected from a reference pathway through KEGG orthologs, so not all of it need apply to this organism.
Class: Metabolism > Biosynthesis of other secondary metabolites

Flavonoids are polyphenolic compounds with the C6-C3-C6 skeleton structure. Natural flavonoids, including their O-glycoside and C-glycoside forms, are synthesized as plant secondary metabolites and thus ubiquitously found in foods of plant origin. Because of the potential health benefits of dietary flavonoids, there has been much interest in characterizing the involvement of gut microbiome and identifying key metabolites and their interactions. For example, equol metabolized from soy products is known to have estrogenic activity.

Reactions:
- Daidzin => Daidzein. Daidzin + H2O <=> Daidzein + beta-D-Glucose (R13051, EC 3.2.1.21). Catalysed by beta-glucosidase: CJ187_006075.
- Genistin => Genistein. Genistin + H2O <=> Genistein + beta-D-Glucose (R13052, EC 3.2.1.21). Catalysed by beta-glucosidase: CJ187_006075.
- Isoquercitrin => Quercetin. Isoquercitrin + H2O <=> Quercetin + beta-D-Glucose (R13065, EC 3.2.1.21). Catalysed by beta-glucosidase: CJ187_006075.
- Naringenin 7-O-beta-D-glucoside => Naringenin. Naringenin 7-O-beta-D-glucoside + H2O <=> Naringenin + beta-D-Glucose (R13081, EC 3.2.1.21). Catalysed by beta-glucosidase: CJ187_006075.
